# LOC104805072 targets (part 1 of 4)

Organism: Tarenaya hassleriana
Source: PlantRegMap
Method: promoter scan with the factor's binding motif, no further support

Genes with the motif in their promoter (7278):
LOC104798327, LOC104798331, LOC104798338, LOC104798341, LOC104798343, LOC104798354, LOC104798357, LOC104798362, LOC104798363, LOC104798365, LOC104798370, LOC104798371, LOC104798376, LOC104798382, LOC104798384, LOC104798385, LOC104798387, LOC104798388, LOC104798389, LOC104798390, LOC104798391, LOC104798395, LOC104798397, LOC104798403, LOC104798414,
LOC104798420, LOC104798422, LOC104798427, LOC104798428, LOC104798429, LOC104798436, LOC104798441, LOC104798442, LOC104798443, LOC104798449, LOC104798451, LOC104798454, LOC104798472, LOC104798473, LOC104798474, LOC104798475, LOC104798476, LOC104798479, LOC104798485, LOC104798487, LOC104798489, LOC104798491, LOC104798493, LOC104798494, LOC104798499,
LOC104798503, LOC104798504, LOC104798506, LOC104798508, LOC104798509, LOC104798510, LOC104798513, LOC104798522, LOC104798523, LOC104798524, LOC104798532, LOC104798536, LOC104798545, LOC104798552, LOC104798554, LOC104798555, LOC104798557, LOC104798559, LOC104798561, LOC104798567, LOC104798569, LOC104798571, LOC104798575, LOC104798577, LOC104798578,
LOC104798579, LOC104798581, LOC104798582, LOC104798589, LOC104798590, LOC104798591, LOC104798598, LOC104798599, LOC104798602, LOC104798608, LOC104798613, LOC104798630, LOC104798631, LOC104798635, LOC104798636, LOC104798640, LOC104798642, LOC104798643, LOC104798645, LOC104798647, LOC104798654, LOC104798655, LOC104798662, LOC104798675, LOC104798683,
LOC104798690, LOC104798692, LOC104798693, LOC104798694, LOC104798703, LOC104798707, LOC104798710, LOC104798731, LOC104798732, LOC104798734, LOC104798741, LOC104798747, LOC104798749, LOC104798750, LOC104798753, LOC104798764, LOC104798766, LOC104798772, LOC104798775, LOC104798779, LOC104798783, LOC104798786, LOC104798787, LOC104798788, LOC104798795,
LOC104798805, LOC104798811, LOC104798812, LOC104798830, LOC104798831, LOC104798835, LOC104798836, LOC104798839, LOC104798840, LOC104798845, LOC104798846, LOC104798849, LOC104798852, LOC104798853, LOC104798856, LOC104798865, LOC104798870, LOC104798877, LOC104798880, LOC104798881, LOC104798882, LOC104798888, LOC104798890, LOC104798896, LOC104798898,
LOC104798899, LOC104798901, LOC104798902, LOC104798915, LOC104798916, LOC104798918, LOC104798926, LOC104798932, LOC104798940, LOC104798947, LOC104798948, LOC104798956, LOC104798958, LOC104798959, LOC104798962, LOC104798964, LOC104798976, LOC104798978, LOC104798979, LOC104798983, LOC104798989, LOC104799003, LOC104799004, LOC104799007, LOC104799013,
LOC104799026, LOC104799032, LOC104799035, LOC104799036, LOC104799039, LOC104799040, LOC104799048, LOC104799052, LOC104799058, LOC104799060, LOC104799061, LOC104799063, LOC104799064, LOC104799067, LOC104799071, LOC104799078, LOC104799081, LOC104799085, LOC104799088, LOC104799089, LOC104799095, LOC104799097, LOC104799102, LOC104799104, LOC104799112,
LOC104799114, LOC104799116, LOC104799127, LOC104799131, LOC104799146, LOC104799147, LOC104799150, LOC104799153, LOC104799155, LOC104799166, LOC104799167, LOC104799168, LOC104799171, LOC104799179, LOC104799186, LOC104799193, LOC104799198, LOC104799204, LOC104799208, LOC104799213, LOC104799215, LOC104799218, LOC104799226, LOC104799232, LOC104799237,
LOC104799242, LOC104799256, LOC104799261, LOC104799262, LOC104799263, LOC104799265, LOC104799266, LOC104799267, LOC104799268, LOC104799270, LOC104799275, LOC104799276, LOC104799279, LOC104799280, LOC104799289, LOC104799292, LOC104799294, LOC104799301, LOC104799318, LOC104799320, LOC104799322, LOC104799323, LOC104799326, LOC104799327, LOC104799329,
LOC104799331, LOC104799334, LOC104799350, LOC104799355, LOC104799359, LOC104799360, LOC104799366, LOC104799367, LOC104799368, LOC104799370, LOC104799371, LOC104799378, LOC104799383, LOC104799384, LOC104799385, LOC104799392, LOC104799397, LOC104799401, LOC104799405, LOC104799408, LOC104799409, LOC104799410, LOC104799412, LOC104799417, LOC104799419,
LOC104799420, LOC104799422, LOC104799424, LOC104799428, LOC104799438, LOC104799442, LOC104799444, LOC104799445, LOC104799456, LOC104799458, LOC104799459, LOC104799461, LOC104799473, LOC104799478, LOC104799482, LOC104799489, LOC104799493, LOC104799495, LOC104799502, LOC104799508, LOC104799517, LOC104799519, LOC104799521, LOC104799529, LOC104799535,
LOC104799536, LOC104799538, LOC104799541, LOC104799545, LOC104799546, LOC104799547, LOC104799548, LOC104799549, LOC104799554, LOC104799557, LOC104799561, LOC104799563, LOC104799564, LOC104799567, LOC104799578, LOC104799595, LOC104799596, LOC104799597, LOC104799598, LOC104799605, LOC104799607, LOC104799609, LOC104799613, LOC104799617, LOC104799619,
LOC104799622, LOC104799631, LOC104799632, LOC104799635, LOC104799636, LOC104799637, LOC104799640, LOC104799643, LOC104799652, LOC104799655, LOC104799657, LOC104799667, LOC104799670, LOC104799671, LOC104799674, LOC104799690, LOC104799691, LOC104799694, LOC104799696, LOC104799704, LOC104799720, LOC104799721, LOC104799725, LOC104799727, LOC104799734,
LOC104799741, LOC104799749, LOC104799750, LOC104799752, LOC104799753, LOC104799763, LOC104799767, LOC104799773, LOC104799783, LOC104799787, LOC104799788, LOC104799789, LOC104799797, LOC104799801, LOC104799806, LOC104799819, LOC104799836, LOC104799839, LOC104799843, LOC104799847, LOC104799848, LOC104799850, LOC104799855, LOC104799856, LOC104799857,
LOC104799876, LOC104799877, LOC104799884, LOC104799895, LOC104799899, LOC104799905, LOC104799908, LOC104799909, LOC104799924, LOC104799927, LOC104799930, LOC104799931, LOC104799936, LOC104799942, LOC104799943, LOC104799949, LOC104799954, LOC104799956, LOC104799959, LOC104799964, LOC104799970, LOC104799972, LOC104799979, LOC104799980, LOC104799982,
LOC104799989, LOC104799999, LOC104800000, LOC104800002, LOC104800003, LOC104800006, LOC104800014, LOC104800033, LOC104800035, LOC104800036, LOC104800042, LOC104800054, LOC104800060, LOC104800062, LOC104800072, LOC104800077, LOC104800081, LOC104800087, LOC104800091, LOC104800096, LOC104800100, LOC104800102, LOC104800103, LOC104800108, LOC104800110,
LOC104800115, LOC104800117, LOC104800121, LOC104800122, LOC104800142, LOC104800144, LOC104800145, LOC104800149, LOC104800150, LOC104800154, LOC104800156, LOC104800158, LOC104800159, LOC104800160, LOC104800167, LOC104800169, LOC104800180, LOC104800182, LOC104800184, LOC104800187, LOC104800188, LOC104800197, LOC104800200, LOC104800202, LOC104800203,
LOC104800205, LOC104800207, LOC104800210, LOC104800213, LOC104800214, LOC104800216, LOC104800217, LOC104800223, LOC104800230, LOC104800235, LOC104800236, LOC104800238, LOC104800239, LOC104800241, LOC104800250, LOC104800252, LOC104800253, LOC104800267, LOC104800268, LOC104800269, LOC104800270, LOC104800271, LOC104800273, LOC104800276, LOC104800277,
LOC104800285, LOC104800295, LOC104800297, LOC104800298, LOC104800299, LOC104800309, LOC104800320, LOC104800328, LOC104800329, LOC104800340, LOC104800347, LOC104800350, LOC104800353, LOC104800356, LOC104800359, LOC104800363, LOC104800368, LOC104800372, LOC104800373, LOC104800375, LOC104800379, LOC104800382, LOC104800384, LOC104800396, LOC104800397,
LOC104800404, LOC104800407, LOC104800410, LOC104800411, LOC104800414, LOC104800417, LOC104800418, LOC104800426, LOC104800430, LOC104800431, LOC104800440, LOC104800441, LOC104800454, LOC104800457, LOC104800461, LOC104800465, LOC104800477, LOC104800480, LOC104800486, LOC104800487, LOC104800492, LOC104800495, LOC104800496, LOC104800497, LOC104800498,
LOC104800500, LOC104800507, LOC104800508, LOC104800517, LOC104800519, LOC104800522, LOC104800524, LOC104800525, LOC104800538, LOC104800541, LOC104800553, LOC104800562, LOC104800564, LOC104800568, LOC104800569, LOC104800572, LOC104800575, LOC104800591, LOC104800592, LOC104800597, LOC104800600, LOC104800602, LOC104800613, LOC104800615, LOC104800616,
LOC104800621, LOC104800631, LOC104800634, LOC104800636, LOC104800637, LOC104800638, LOC104800647, LOC104800657, LOC104800658, LOC104800660, LOC104800661, LOC104800663, LOC104800665, LOC104800669, LOC104800670, LOC104800672, LOC104800674, LOC104800678, LOC104800687, LOC104800696, LOC104800707, LOC104800708, LOC104800709, LOC104800710, LOC104800712,
LOC104800715, LOC104800719, LOC104800720, LOC104800724, LOC104800728, LOC104800729, LOC104800741, LOC104800743, LOC104800745, LOC104800750, LOC104800753, LOC104800765, LOC104800766, LOC104800772, LOC104800777, LOC104800788, LOC104800807, LOC104800809, LOC104800812, LOC104800814, LOC104800818, LOC104800824, LOC104800829, LOC104800835, LOC104800836,
LOC104800841, LOC104800843, LOC104800845, LOC104800848, LOC104800849, LOC104800851, LOC104800852, LOC104800857, LOC104800866, LOC104800867, LOC104800871, LOC104800875, LOC104800876, LOC104800879, LOC104800880, LOC104800883, LOC104800884, LOC104800891, LOC104800893, LOC104800894, LOC104800896, LOC104800899, LOC104800900, LOC104800903, LOC104800908,
LOC104800910, LOC104800912, LOC104800914, LOC104800916, LOC104800917, LOC104800919, LOC104800920, LOC104800921, LOC104800924, LOC104800931, LOC104800933, LOC104800939, LOC104800940, LOC104800948, LOC104800961, LOC104800962, LOC104800969, LOC104800971, LOC104800976, LOC104800977, LOC104801007, LOC104801009, LOC104801010, LOC104801027, LOC104801029,
LOC104801037, LOC104801045, LOC104801048, LOC104801058, LOC104801059, LOC104801067, LOC104801073, LOC104801078, LOC104801079, LOC104801082, LOC104801091, LOC104801092, LOC104801096, LOC104801097, LOC104801098, LOC104801100, LOC104801101, LOC104801106, LOC104801110, LOC104801111, LOC104801112, LOC104801123, LOC104801124, LOC104801125, LOC104801133,
LOC104801134, LOC104801136, LOC104801137, LOC104801138, LOC104801141, LOC104801142, LOC104801150, LOC104801155, LOC104801160, LOC104801163, LOC104801164, LOC104801167, LOC104801168, LOC104801170, LOC104801173, LOC104801181, LOC104801189, LOC104801192, LOC104801193, LOC104801194, LOC104801200, LOC104801208, LOC104801215, LOC104801219, LOC104801222,
LOC104801224, LOC104801228, LOC104801234, LOC104801236, LOC104801238, LOC104801247, LOC104801248, LOC104801250, LOC104801256, LOC104801259, LOC104801267, LOC104801271, LOC104801278, LOC104801281, LOC104801282, LOC104801291, LOC104801295, LOC104801298, LOC104801324, LOC104801327, LOC104801329, LOC104801337, LOC104801338, LOC104801342, LOC104801347,
LOC104801354, LOC104801356, LOC104801366, LOC104801367, LOC104801368, LOC104801372, LOC104801373, LOC104801376, LOC104801385, LOC104801386, LOC104801387, LOC104801393, LOC104801401, LOC104801402, LOC104801404, LOC104801408, LOC104801410, LOC104801411, LOC104801412, LOC104801423, LOC104801428, LOC104801432, LOC104801435, LOC104801438, LOC104801443,
LOC104801460, LOC104801462, LOC104801464, LOC104801467, LOC104801468, LOC104801469, LOC104801473, LOC104801477, LOC104801483, LOC104801487, LOC104801488, LOC104801489, LOC104801491, LOC104801492, LOC104801495, LOC104801496, LOC104801499, LOC104801501, LOC104801503, LOC104801506, LOC104801508, LOC104801509, LOC104801512, LOC104801515, LOC104801519,
LOC104801524, LOC104801525, LOC104801526, LOC104801531, LOC104801539, LOC104801540, LOC104801542, LOC104801544, LOC104801546, LOC104801550, LOC104801561, LOC104801565, LOC104801569, LOC104801574, LOC104801584, LOC104801587, LOC104801588, LOC104801592, LOC104801593, LOC104801596, LOC104801599, LOC104801604, LOC104801605, LOC104801613, LOC104801614,
LOC104801618, LOC104801622, LOC104801623, LOC104801629, LOC104801647, LOC104801650, LOC104801652, LOC104801653, LOC104801655, LOC104801659, LOC104801660, LOC104801671, LOC104801673, LOC104801674, LOC104801678, LOC104801683, LOC104801685, LOC104801688, LOC104801689, LOC104801695, LOC104801702, LOC104801706, LOC104801709, LOC104801710, LOC104801713,
LOC104801714, LOC104801718, LOC104801719, LOC104801723, LOC104801726, LOC104801728, LOC104801729, LOC104801730, LOC104801732, LOC104801749, LOC104801750, LOC104801752, LOC104801755, LOC104801757, LOC104801767, LOC104801769, LOC104801772, LOC104801774, LOC104801778, LOC104801782, LOC104801785, LOC104801788, LOC104801791, LOC104801793, LOC104801802,
LOC104801805, LOC104801807, LOC104801808, LOC104801809, LOC104801811, LOC104801812, LOC104801819, LOC104801822, LOC104801825, LOC104801838, LOC104801839, LOC104801843, LOC104801846, LOC104801847, LOC104801848, LOC104801849, LOC104801853, LOC104801860, LOC104801861, LOC104801882, LOC104801885, LOC104801886, LOC104801887, LOC104801888, LOC104801902,
LOC104801905, LOC104801908, LOC104801909, LOC104801918, LOC104801925, LOC104801937, LOC104801946, LOC104801947, LOC104801955, LOC104801968, LOC104801971, LOC104801972, LOC104801974, LOC104801975, LOC104801976, LOC104801977, LOC104801978, LOC104801981, LOC104801982, LOC104801987, LOC104801990, LOC104801993, LOC104802000, LOC104802006, LOC104802007,
LOC104802016, LOC104802019, LOC104802023, LOC104802027, LOC104802028, LOC104802030, LOC104802032, LOC104802035, LOC104802043, LOC104802050, LOC104802057, LOC104802058, LOC104802059, LOC104802066, LOC104802067, LOC104802068, LOC104802073, LOC104802077, LOC104802081, LOC104802082, LOC104802085, LOC104802088, LOC104802096, LOC104802106, LOC104802109,
LOC104802110, LOC104802111, LOC104802113, LOC104802115, LOC104802133, LOC104802136, LOC104802139, LOC104802142, LOC104802145, LOC104802147, LOC104802153, LOC104802158, LOC104802159, LOC104802160, LOC104802163, LOC104802164, LOC104802165, LOC104802171, LOC104802180, LOC104802189, LOC104802192, LOC104802200, LOC104802202, LOC104802208, LOC104802209,
LOC104802211, LOC104802213, LOC104802214, LOC104802219, LOC104802226, LOC104802231, LOC104802236, LOC104802241, LOC104802248, LOC104802254, LOC104802261, LOC104802262, LOC104802267, LOC104802277, LOC104802285, LOC104802288, LOC104802292, LOC104802299, LOC104802300, LOC104802306, LOC104802316, LOC104802318, LOC104802320, LOC104802326, LOC104802327,
LOC104802328, LOC104802329, LOC104802330, LOC104802331, LOC104802333, LOC104802334, LOC104802339, LOC104802345, LOC104802347, LOC104802348, LOC104802350, LOC104802351, LOC104802362, LOC104802364, LOC104802365, LOC104802366, LOC104802367, LOC104802370, LOC104802372, LOC104802376, LOC104802377, LOC104802378, LOC104802379, LOC104802381, LOC104802387,
LOC104802388, LOC104802389, LOC104802391, LOC104802394, LOC104802397, LOC104802401, LOC104802406, LOC104802408, LOC104802411, LOC104802412, LOC104802416, LOC104802418, LOC104802425, LOC104802426, LOC104802427, LOC104802428, LOC104802429, LOC104802430, LOC104802432, LOC104802439, LOC104802441, LOC104802443, LOC104802444, LOC104802448, LOC104802461,
LOC104802463, LOC104802473, LOC104802474, LOC104802483, LOC104802484, LOC104802486, LOC104802488, LOC104802489, LOC104802491, LOC104802494, LOC104802498, LOC104802502, LOC104802503, LOC104802504, LOC104802505, LOC104802506, LOC104802515, LOC104802523, LOC104802524, LOC104802525, LOC104802529, LOC104802534, LOC104802540, LOC104802541, LOC104802553,
LOC104802554, LOC104802560, LOC104802561, LOC104802563, LOC104802567, LOC104802571, LOC104802581, LOC104802585, LOC104802586, LOC104802590, LOC104802592, LOC104802610, LOC104802616, LOC104802623, LOC104802625, LOC104802632, LOC104802633, LOC104802643, LOC104802658, LOC104802661, LOC104802662, LOC104802665, LOC104802673, LOC104802676, LOC104802677,
LOC104802679, LOC104802681, LOC104802688, LOC104802690, LOC104802695, LOC104802696, LOC104802698, LOC104802700, LOC104802702, LOC104802703, LOC104802704, LOC104802705, LOC104802713, LOC104802714, LOC104802716, LOC104802725, LOC104802729, LOC104802735, LOC104802738, LOC104802740, LOC104802747, LOC104802751, LOC104802754, LOC104802758, LOC104802760,
LOC104802768, LOC104802770, LOC104802771, LOC104802772, LOC104802777, LOC104802785, LOC104802786, LOC104802788, LOC104802792, LOC104802793, LOC104802795, LOC104802803, LOC104802804, LOC104802806, LOC104802807, LOC104802810, LOC104802815, LOC104802819, LOC104802821, LOC104802826, LOC104802831, LOC104802839, LOC104802840, LOC104802842, LOC104802846,
LOC104802855, LOC104802856, LOC104802857, LOC104802858, LOC104802860, LOC104802863, LOC104802871, LOC104802872, LOC104802873, LOC104802876, LOC104802877, LOC104802883, LOC104802885, LOC104802886, LOC104802894, LOC104802895, LOC104802896, LOC104802898, LOC104802900, LOC104802910, LOC104802913, LOC104802917, LOC104802918, LOC104802921, LOC104802923,
LOC104802925, LOC104802926, LOC104802928, LOC104802931, LOC104802939, LOC104802940, LOC104802953, LOC104802954, LOC104802958, LOC104802962, LOC104802963, LOC104802965, LOC104802971, LOC104802973, LOC104802976, LOC104802986, LOC104802993, LOC104802997, LOC104803003, LOC104803004, LOC104803005, LOC104803006, LOC104803016, LOC104803017, LOC104803022,
LOC104803026, LOC104803032, LOC104803039, LOC104803046, LOC104803050, LOC104803051, LOC104803052, LOC104803062, LOC104803063, LOC104803070, LOC104803074, LOC104803079, LOC104803081, LOC104803083, LOC104803090, LOC104803092, LOC104803101, LOC104803102, LOC104803107, LOC104803111, LOC104803113, LOC104803114, LOC104803117, LOC104803123, LOC104803131,
LOC104803137, LOC104803138, LOC104803140, LOC104803144, LOC104803146, LOC104803153, LOC104803165, LOC104803170, LOC104803171, LOC104803181, LOC104803183, LOC104803190, LOC104803192, LOC104803194, LOC104803202, LOC104803205, LOC104803206, LOC104803210, LOC104803213, LOC104803216, LOC104803219, LOC104803224, LOC104803228, LOC104803230, LOC104803241,
LOC104803244, LOC104803245, LOC104803248, LOC104803249, LOC104803250, LOC104803251, LOC104803256, LOC104803257, LOC104803259, LOC104803260, LOC104803262, LOC104803268, LOC104803269, LOC104803271, LOC104803272, LOC104803275, LOC104803278, LOC104803282, LOC104803284, LOC104803294, LOC104803305, LOC104803307, LOC104803316, LOC104803317, LOC104803321,
LOC104803325, LOC104803328, LOC104803337, LOC104803338, LOC104803351, LOC104803356, LOC104803357, LOC104803358, LOC104803359, LOC104803368, LOC104803392, LOC104803393, LOC104803395, LOC104803398, LOC104803403, LOC104803405, LOC104803420, LOC104803424, LOC104803426, LOC104803428, LOC104803431, LOC104803432, LOC104803438, LOC104803441, LOC104803444,
LOC104803452, LOC104803453, LOC104803456, LOC104803459, LOC104803463, LOC104803467, LOC104803487, LOC104803491, LOC104803494, LOC104803500, LOC104803504, LOC104803505, LOC104803507, LOC104803519, LOC104803524, LOC104803525, LOC104803530, LOC104803536, LOC104803537, LOC104803539, LOC104803540, LOC104803542, LOC104803543, LOC104803548, LOC104803551,
LOC104803558, LOC104803562, LOC104803564, LOC104803580, LOC104803581, LOC104803584, LOC104803585, LOC104803586, LOC104803590, LOC104803594, LOC104803596, LOC104803599, LOC104803600, LOC104803602, LOC104803604, LOC104803605, LOC104803606, LOC104803616, LOC104803620, LOC104803623, LOC104803630, LOC104803631, LOC104803637, LOC104803640, LOC104803646,
LOC104803654, LOC104803655, LOC104803657, LOC104803658, LOC104803661, LOC104803662, LOC104803667, LOC104803668, LOC104803670, LOC104803684, LOC104803686, LOC104803687, LOC104803690, LOC104803692, LOC104803697, LOC104803698, LOC104803700, LOC104803701, LOC104803704, LOC104803706, LOC104803708, LOC104803709, LOC104803710, LOC104803721, LOC104803722,
LOC104803728, LOC104803734, LOC104803736, LOC104803738, LOC104803741, LOC104803744, LOC104803751, LOC104803754, LOC104803758, LOC104803759, LOC104803761, LOC104803765, LOC104803768, LOC104803775, LOC104803779, LOC104803783, LOC104803784, LOC104803795, LOC104803800, LOC104803802, LOC104803808, LOC104803809, LOC104803818, LOC104803821, LOC104803826,
LOC104803834, LOC104803839, LOC104803841, LOC104803842, LOC104803845, LOC104803852, LOC104803853, LOC104803860, LOC104803867, LOC104803868, LOC104803871, LOC104803875, LOC104803882, LOC104803885, LOC104803886, LOC104803899, LOC104803900, LOC104803901, LOC104803907, LOC104803915, LOC104803916, LOC104803917, LOC104803918, LOC104803921, LOC104803927,
LOC104803930, LOC104803938, LOC104803940, LOC104803941, LOC104803945, LOC104803946, LOC104803954, LOC104803967, LOC104803969, LOC104803974, LOC104803984, LOC104803988, LOC104803995, LOC104804003, LOC104804009, LOC104804014, LOC104804016, LOC104804017, LOC104804021, LOC104804026, LOC104804040, LOC104804054, LOC104804055, LOC104804062, LOC104804065,
LOC104804069, LOC104804071, LOC104804073, LOC104804078, LOC104804080, LOC104804085, LOC104804087, LOC104804088, LOC104804099, LOC104804107, LOC104804109, LOC104804112, LOC104804114, LOC104804116, LOC104804124, LOC104804128, LOC104804129, LOC104804140, LOC104804141, LOC104804156, LOC104804158, LOC104804162, LOC104804172, LOC104804176, LOC104804185,
LOC104804186, LOC104804188, LOC104804191, LOC104804194, LOC104804201, LOC104804210, LOC104804222, LOC104804224, LOC104804230, LOC104804232, LOC104804235, LOC104804236, LOC104804243, LOC104804248, LOC104804249, LOC104804252, LOC104804256, LOC104804261, LOC104804263, LOC104804267, LOC104804271, LOC104804272, LOC104804274, LOC104804279, LOC104804282,
LOC104804302, LOC104804303, LOC104804306, LOC104804309, LOC104804324, LOC104804325, LOC104804326, LOC104804329, LOC104804333, LOC104804339, LOC104804347, LOC104804349, LOC104804350, LOC104804356, LOC104804357, LOC104804358, LOC104804359, LOC104804361, LOC104804362, LOC104804363, LOC104804367, LOC104804368, LOC104804375, LOC104804377, LOC104804386,
LOC104804390, LOC104804393, LOC104804394, LOC104804402, LOC104804409, LOC104804412, LOC104804426, LOC104804434, LOC104804443, LOC104804444, LOC104804450, LOC104804465, LOC104804468, LOC104804483, LOC104804485, LOC104804494, LOC104804498, LOC104804509, LOC104804511, LOC104804512, LOC104804514, LOC104804515, LOC104804518, LOC104804519, LOC104804528,
LOC104804534, LOC104804544, LOC104804548, LOC104804553, LOC104804559, LOC104804561, LOC104804567, LOC104804577, LOC104804578, LOC104804581, LOC104804586, LOC104804588, LOC104804592, LOC104804594, LOC104804598, LOC104804601, LOC104804604, LOC104804605, LOC104804608, LOC104804610, LOC104804611, LOC104804612, LOC104804618, LOC104804620, LOC104804629,
LOC104804631, LOC104804632, LOC104804635, LOC104804636, LOC104804638, LOC104804639, LOC104804642, LOC104804646, LOC104804648, LOC104804650, LOC104804651, LOC104804654, LOC104804657, LOC104804658, LOC104804663, LOC104804678, LOC104804680, LOC104804690, LOC104804697, LOC104804701, LOC104804702, LOC104804705, LOC104804706, LOC104804710, LOC104804711,
LOC104804713, LOC104804715, LOC104804737, LOC104804738, LOC104804746, LOC104804749, LOC104804752, LOC104804755, LOC104804759, LOC104804760, LOC104804764, LOC104804765, LOC104804771, LOC104804778, LOC104804779, LOC104804780, LOC104804782, LOC104804784, LOC104804786, LOC104804787, LOC104804801, LOC104804803, LOC104804805, LOC104804806, LOC104804807,
LOC104804809, LOC104804810, LOC104804811, LOC104804813, LOC104804814, LOC104804815, LOC104804816, LOC104804818, LOC104804825, LOC104804832, LOC104804849, LOC104804850, LOC104804851, LOC104804856, LOC104804858, LOC104804860, LOC104804861, LOC104804862, LOC104804863, LOC104804869, LOC104804879, LOC104804883, LOC104804884, LOC104804885, LOC104804889,
LOC104804897, LOC104804911, LOC104804912, LOC104804913, LOC104804914, LOC104804915, LOC104804919, LOC104804920, LOC104804928, LOC104804958, LOC104804959, LOC104804965, LOC104804968, LOC104804969, LOC104804973, LOC104805000, LOC104805006, LOC104805011, LOC104805017, LOC104805024, LOC104805026, LOC104805032, LOC104805033, LOC104805035, LOC104805038,
LOC104805042, LOC104805043, LOC104805045, LOC104805047, LOC104805048, LOC104805049, LOC104805051, LOC104805064, LOC104805067, LOC104805075, LOC104805081, LOC104805088, LOC104805093, LOC104805096, LOC104805098, LOC104805100, LOC104805102, LOC104805107, LOC104805113, LOC104805120, LOC104805124, LOC104805133, LOC104805138, LOC104805143, LOC104805151,
LOC104805152, LOC104805155, LOC104805158, LOC104805159, LOC104805165, LOC104805176, LOC104805178, LOC104805180, LOC104805181, LOC104805185, LOC104805187, LOC104805196, LOC104805199, LOC104805200, LOC104805202, LOC104805204, LOC104805208, LOC104805213, LOC104805214, LOC104805216, LOC104805219, LOC104805222, LOC104805227, LOC104805230, LOC104805231,
LOC104805232, LOC104805235, LOC104805239, LOC104805244, LOC104805247, LOC104805249, LOC104805251, LOC104805255, LOC104805263, LOC104805265, LOC104805268, LOC104805280, LOC104805285, LOC104805295, LOC104805297, LOC104805299, LOC104805304, LOC104805307, LOC104805312, LOC104805313, LOC104805314, LOC104805321, LOC104805336, LOC104805337, LOC104805339,
LOC104805342, LOC104805348, LOC104805351, LOC104805366, LOC104805372, LOC104805406, LOC104805409, LOC104805414, LOC104805415, LOC104805416, LOC104805419, LOC104805421, LOC104805429, LOC104805435, LOC104805440, LOC104805443, LOC104805444, LOC104805448, LOC104805457, LOC104805463, LOC104805464, LOC104805467, LOC104805485, LOC104805489, LOC104805491,
LOC104805492, LOC104805495, LOC104805505, LOC104805508, LOC104805511, LOC104805520, LOC104805521, LOC104805526, LOC104805531, LOC104805534, LOC104805541, LOC104805545, LOC104805551, LOC104805561, LOC104805570, LOC104805571, LOC104805575, LOC104805577, LOC104805580, LOC104805582, LOC104805585, LOC104805586, LOC104805590, LOC104805593, LOC104805594,
LOC104805603, LOC104805604, LOC104805609, LOC104805613, LOC104805617, LOC104805618, LOC104805621, LOC104805624, LOC104805630, LOC104805634, LOC104805649, LOC104805650, LOC104805651, LOC104805655, LOC104805656, LOC104805659, LOC104805661, LOC104805664, LOC104805665, LOC104805666, LOC104805667, LOC104805669, LOC104805670, LOC104805671, LOC104805672,
LOC104805676, LOC104805677, LOC104805685, LOC104805687, LOC104805688, LOC104805689, LOC104805693, LOC104805694, LOC104805704, LOC104805714, LOC104805719, LOC104805720, LOC104805722, LOC104805723, LOC104805726, LOC104805734, LOC104805735, LOC104805736, LOC104805748, LOC104805756, LOC104805757, LOC104805758, LOC104805762, LOC104805767, LOC104805769

Product: DELLA protein GAI-like
